Pathway: Glycerophospholipid metabolism - Kosmotoga olearia
KEGG pathway kol00564
Organism: Kosmotoga olearia (Prokaryotes > Bacteria > Thermotogota > Kosmotoga)
Derived from the reference map by orthology, which does not show that the pathway is active here.
Class: Metabolism > Lipid metabolism

[Reactions]
- Phosphatidate => CDP-diacylglycerol. CTP + Phosphatidate <=> Diphosphate + CDP-diacylglycerol (R01799, EC 2.7.7.41). Catalysed by phosphatidate cytidylyltransferase: Kole_1607.
- sn-Glycero-3-phosphocholine => sn-Glycerol 3-phosphate + Choline. sn-Glycero-3-phosphocholine + H2O <=> Choline + sn-Glycerol 3-phosphate (R01030, EC 3.1.4.46). Catalysed by glycerophosphoryl diester phosphodiesterase: Kole_1008.
- sn-Glycerol 3-phosphate <=> Glycerone phosphate. sn-Glycerol 3-phosphate + NAD+ <=> Glycerone phosphate + NADH + H+ (R00842, EC 1.1.1.94). Catalysed by glycerol-3-phosphate dehydrogenase (NAD(P)+): Kole_0002.
- 1-Acyl-sn-glycerol 3-phosphate => Phosphatidate. Phosphatidate + CoA <=> 1-Acyl-sn-glycerol 3-phosphate + Acyl-CoA (R02241, EC 2.3.1.51). Catalysed by 1-acyl-sn-glycerol-3-phosphate acyltransferase: Kole_1443, Kole_1111.
- sn-Glycerol 3-phosphate <=> Glycerone phosphate. sn-Glycerol 3-phosphate + NADP+ <=> Glycerone phosphate + NADPH + H+ (R00844, EC 1.1.1.94). Catalysed by glycerol-3-phosphate dehydrogenase (NAD(P)+): Kole_0002.
- sn-Glycerol 3-phosphate <=> Glycerone phosphate. sn-Glycerol 3-phosphate + FAD <=> Glycerone phosphate + FADH2 (R00848, EC 1.1.5.3). Catalysed by glycerol-3-phosphate dehydrogenase: Kole_0159.
- sn-Glycerol 3-phosphate => 1-Acyl-sn-glycerol 3-phosphate. Acyl phosphate + sn-Glycerol 3-phosphate <=> 1-Acyl-sn-glycerol 3-phosphate + Orthophosphate (R12241, EC 2.3.1.275). Catalysed by acyl phosphate:glycerol-3-phosphate acyltransferase: Kole_0216.
- sn-Glycero-3-phosphoethanolamine => Ethanolamine + sn-Glycerol 3-phosphate. sn-Glycero-3-phosphoethanolamine + H2O <=> Ethanolamine + sn-Glycerol 3-phosphate (R01470, EC 3.1.4.46). Catalysed by glycerophosphoryl diester phosphodiesterase: Kole_1008.
- CDP-diacylglycerol => Phosphatidylglycerophosphate. CDP-diacylglycerol + sn-Glycerol 3-phosphate <=> CMP + Phosphatidylglycerophosphate (R01801, EC 2.7.8.5). Catalysed by CDP-diacylglycerol---glycerol-3-phosphate 3-phosphatidyltransferase: Kole_1562.
